A KEGG organism pathway
Organism: Mycolicibacterium psychrotolerans (Prokaryotes > Bacteria > Actinomycetota > Mycolicibacterium)
Derived from the reference map by orthology, which does not show that the pathway is active here.

Reaction sequence 1:
Step 1: L-Serine + L-Homocysteine => L-Cystathionine. L-Serine + L-Homocysteine <=> L-Cystathionine + H2O (R01290, EC 4.2.1.22). Catalysed by cystathionine beta-synthase: MPSYJ_21790.
Step 2: L-Cystathionine <=> L-Cysteine. L-Cystathionine + H2O <=> L-Cysteine + Ammonia + 2-Oxobutanoate (R01001, EC 4.4.1.1). Catalysed by cystathionine gamma-lyase: MPSYJ_45220.

Reaction sequence 2 (genes listed for only part of it):
Step 1: L-Aspartate => 4-Phospho-L-aspartate. ATP + L-Aspartate <=> ADP + 4-Phospho-L-aspartate (R00480, EC 2.7.2.4). Catalysed by aspartate kinase: ask (MPSYJ_14220).
Step 2: 4-Phospho-L-aspartate => L-Aspartate 4-semialdehyde. L-Aspartate 4-semialdehyde + Orthophosphate + NADP+ <=> 4-Phospho-L-aspartate + NADPH + H+ (R02291, EC 1.2.1.11). Catalysed by aspartate-semialdehyde dehydrogenase: asd (MPSYJ_14230).
Step 3: L-Aspartate 4-semialdehyde <=> L-Homoserine. L-Homoserine + NAD+ <=> L-Aspartate 4-semialdehyde + NADH + H+ (R01773, EC 1.1.1.3). Catalysed by homoserine dehydrogenase: MPSYJ_24850. Alternatively: L-Homoserine + NADP+ <=> L-Aspartate 4-semialdehyde + NADPH + H+ (R01775, EC 1.1.1.3). Catalysed by homoserine dehydrogenase: MPSYJ_24850.
Step 4: L-Homoserine <=> O-Succinyl-L-homoserine. Succinyl-CoA + L-Homoserine <=> CoA + O-Succinyl-L-homoserine (R01777, EC 2.3.1.46). Catalysed by homoserine O-acetyltransferase/O-succinyltransferase: metX (MPSYJ_51840).
Step 5: O-Succinyl-L-homoserine => L-Cystathionine. O-Succinyl-L-homoserine + L-Cysteine <=> L-Cystathionine + Succinate (R03260, EC 2.5.1.48). Catalysed by cystathionine gamma-synthase: MPSYJ_21830.
Step 6: From the product of step 3: L-Homoserine => O-Phospho-L-homoserine. ATP + L-Homoserine <=> ADP + O-Phospho-L-homoserine (R01771, EC 2.7.1.39). Catalysed by homoserine kinase: thrB (MPSYJ_24870).
Step 7: O-Phospho-L-homoserine => L-Cystathionine. Reaction R13363. No gene is listed for this step.
Step 8: L-Cystathionine => L-Homocysteine. Reaction R01286. No gene is listed for this step.
Step 9: L-Homocysteine => L-Methionine. 5-Methyltetrahydrofolate + L-Homocysteine <=> Tetrahydrofolate + L-Methionine (R00946, EC 2.1.1.13). Catalysed by 5-methyltetrahydrofolate--homocysteine methyltransferase: metH (MPSYJ_32190).

Reaction sequence 3 (genes listed for only part of it):
Step 1: L-Methionine => S-Adenosyl-L-methionine. Orthophosphate + Diphosphate + S-Adenosyl-L-methionine <=> ATP + L-Methionine + H2O (R00177, EC 2.5.1.6). Catalysed by S-adenosylmethionine synthetase: metK (MPSYJ_40080).
Step 2: S-Adenosyl-L-methionine => S-Adenosyl-L-homocysteine. Reaction R04858. No gene is listed for this step.
Step 3: S-Adenosyl-L-homocysteine => L-Homocysteine. S-Adenosyl-L-homocysteine + H2O <=> Adenosine + L-Homocysteine (R00192, EC 3.13.2.1). Catalysed by adenosylhomocysteinase: ahcY (MPSYJ_49540).
Step 4: L-Serine + L-Homocysteine => L-Cystathionine. Reaction R01290 (MPSYJ_21790), as in step 1 of reaction sequence 1.

Further reactions:
  5'-Methylthioadenosine => S-Methyl-5-thio-D-ribose 1-phosphate. 5'-Methylthioadenosine + Orthophosphate <=> Adenine + S-Methyl-5-thio-D-ribose 1-phosphate (R01402, EC 2.4.2.28). Catalysed by 5'-methylthioadenosine phosphorylase: mtnP (MPSYJ_02020); purine-nucleoside/S-methyl-5'-thioadenosine phosphorylase / adenosine deaminase: MPSYJ_31420.
  O-Acetyl-L-serine + Hydrogen sulfide => L-Cysteine. O-Acetyl-L-serine + Hydrogen sulfide <=> L-Cysteine + Acetate (R00897, EC 2.5.1.47). Catalysed by cysteine synthase: MPSYJ_14700.
  Methanethiol => L-Methionine. O-Acetyl-L-homoserine + Methanethiol <=> L-Methionine + Acetate (R00651, EC 2.5.1.49). Catalysed by O-acetylhomoserine (thiol)-lyase: MPSYJ_51830.
  L-Homoserine => O-Acetyl-L-homoserine. Acetyl-CoA + L-Homoserine <=> CoA + O-Acetyl-L-homoserine (R01776, EC 2.3.1.31). Catalysed by homoserine O-acetyltransferase/O-succinyltransferase: metX.
  O-Acetyl-L-homoserine => L-Homocysteine. O-Acetyl-L-homoserine + Hydrogen sulfide <=> L-Homocysteine + Acetate (R01287, EC 2.5.1.49). Catalysed by O-acetylhomoserine (thiol)-lyase: MPSYJ_51830.
  O-Acetyl-L-homoserine => L-Homocysteine. O-Acetyl-L-homoserine + Thiosulfate + Thioredoxin + H+ <=> L-Homocysteine + Sulfite + Thioredoxin disulfide + Acetate (R02026). Catalysed by cystathionine gamma-synthase: MPSYJ_21830; O-acetylhomoserine (thiol)-lyase: MPSYJ_51830.
  O-Acetyl-L-homoserine => L-Cystathionine. O-Acetyl-L-homoserine + L-Cysteine <=> L-Cystathionine + Acetate (R03217, EC 2.5.1.48). Catalysed by cystathionine gamma-synthase: MPSYJ_21830.
  O-Succinyl-L-homoserine => 2-Oxobutanoate. O-Succinyl-L-homoserine + H2O <=> 2-Oxobutanoate + Succinate + Ammonia (R00999, EC 2.5.1.48). Catalysed by cystathionine gamma-synthase: MPSYJ_21830.
  2-Oxobutanoate <=> (S)-2-Aminobutanoate. (S)-2-Aminobutanoate + 2-Oxoglutarate <=> 2-Oxobutanoate + L-Glutamate (R10991, EC 2.6.1.42). Catalysed by branched-chain amino acid aminotransferase: MPSYJ_23490, ilvE (MPSYJ_30850).
  (S)-2-Aminobutanoate => gamma-L-Glutamyl-L-2-aminobutyrate. ATP + L-Glutamate + (S)-2-Aminobutanoate <=> ADP + Orthophosphate + gamma-L-Glutamyl-L-2-aminobutyrate (R10993, EC 6.3.2.2). Catalysed by glutamate---cysteine ligase: egtA (MPSYJ_14300).
  O-Succinyl-L-homoserine => L-Homocysteine. O-Succinyl-L-homoserine + Hydrogen sulfide <=> L-Homocysteine + Succinate (R01288, EC 2.5.1.48, 2.5.1.-). Catalysed by cystathionine gamma-synthase: MPSYJ_21830; O-succinylhomoserine sulfhydrylase: metZ (MPSYJ_04140).
  L-Cysteine <=> Pyruvate. L-Cysteine + H2O <=> Hydrogen sulfide + Pyruvate + Ammonia (R00782, EC 4.4.1.1). Catalysed by cystathionine gamma-lyase: MPSYJ_45220.
  Mercaptopyruvate => 3-Mercaptolactate. 3-Mercaptolactate + NAD+ <=> Mercaptopyruvate + NADH + H+ (R03104, EC 1.1.1.27). Catalysed by L-lactate dehydrogenase: ldh (MPSYJ_05320).
  Mercaptopyruvate => Pyruvate. Mercaptopyruvate + Thioredoxin <=> Hydrogen sulfide + Pyruvate + Thioredoxin disulfide (R03105, EC 2.8.1.2). Catalysed by thiosulfate/3-mercaptopyruvate sulfurtransferase: MPSYJ_54930, MPSYJ_17590, sseA (MPSYJ_50330).
  L-Cystine => Thiocysteine. L-Cystine + H2O <=> Pyruvate + Ammonia + Thiocysteine (R02408, EC 4.4.1.1). Catalysed by cystathionine gamma-lyase: MPSYJ_45220.
  L-Serine => Dehydroalanine. L-Serine <=> Dehydroalanine + H2O (R00590, EC 4.3.1.17). Catalysed by L-serine dehydratase: sdaA (MPSYJ_08440).
  O-Phospho-L-serine <=> 3-Phosphonooxypyruvate. O-Phospho-L-serine + 2-Oxoglutarate <=> 3-Phosphonooxypyruvate + L-Glutamate (R04173, EC 2.6.1.52). Catalysed by phosphoserine aminotransferase: serC (MPSYJ_18330).
  3-Phosphonooxypyruvate <=> 3-Phospho-D-glycerate. 3-Phospho-D-glycerate + NAD+ <=> 3-Phosphonooxypyruvate + NADH + H+ (R01513, EC 1.1.1.95). Catalysed by D-3-phosphoglycerate dehydrogenase / 2-oxoglutarate reductase: serA (MPSYJ_45360).
  O-Phospho-L-serine => L-Cysteine. O-Phospho-L-serine + Hydrogen sulfide <=> L-Cysteine + Orthophosphate (R07274, EC 2.5.1.47). Catalysed by cysteine synthase: MPSYJ_14700.
  (2R)-3-Sulfolactate <=> 3-Sulfopyruvate. (2R)-3-Sulfolactate + NAD+ <=> 3-Sulfopyruvate + NADH + H+ (R07136, EC 1.1.1.37). Catalysed by malate dehydrogenase: mdh (MPSYJ_35950).

The pathway described above: Cysteine and methionine metabolism - Mycolicibacterium psychrotolerans
KEGG pathway mpsc00270
Class: Metabolism > Amino acid metabolism

Cysteine and methionine are sulfur-containing amino acids. Cysteine is synthesized from serine through different pathways in different organism groups. In bacteria and plants, cysteine is converted from serine (via acetylserine) by transfer of hydrogen sulfide. In animals, methionine-derived homocysteine is used as sulfur source and its condensation product with serine (cystathionine) is converted to cysteine. Cysteine is metabolized to pyruvate in multiple routes. Methionine is an essential amino acid, which animals cannot synthesize. In bacteria and plants, methionine is synthesized from aspartate. S-Adenosylmethionine (SAM), synthesized from methionine and ATP, is a methyl group donor in many important transfer reactions including DNA methylation for regulation of gene expression. SAM may also be used to regenerate methionine in the methionine salvage pathway.

Modules complete in this genome:
  Cysteine biosynthesis, homocysteine + serine => cysteine (M00338)
